# Biosynthesis of vancomycin group antibiotics - Desulfobacca acetoxidans
KEGG pathway dao01055
Organism: Desulfobacca acetoxidans (Prokaryotes > Bacteria > Thermodesulfobacteriota > Desulfobacca)
Derived from the reference map by orthology, which does not show that the pathway is active here.
Only part of this genome's gene assignments is listed here.
Class: Metabolism > Metabolism of terpenoids and polyketides

Reactions
- dTDP-glucose => dTDP-4-oxo-6-deoxy-D-glucose. dTDP-glucose <=> dTDP-4-oxo-6-deoxy-D-glucose + H2O (R06513, EC 4.2.1.46). Catalysed by dTDP-glucose 4,6-dehydratase: Desac_2544.
